# Cagra.1642s0038 targets

Organism: Capsella grandiflora
Source: PlantRegMap
Method: promoter motif matches that lie in conserved elements or pass the FunTFBS conservation filter

Targets with a functional binding site (FunTFBS) (34):
Cagra.0134s0006, Cagra.0147s0022, Cagra.0244s0005, Cagra.0342s0027, Cagra.0417s0008, Cagra.0495s0062, Cagra.0569s0017, Cagra.0612s0091, Cagra.0684s0032, Cagra.0779s0013, Cagra.0884s0011, Cagra.0884s0012, Cagra.0922s0010, Cagra.0926s0011, Cagra.0926s0048, Cagra.0993s0103, Cagra.1062s0061, Cagra.11502s0011, Cagra.1189s0057, Cagra.1225s0120, Cagra.1491s0001, Cagra.1681s0062, Cagra.1725s0077, Cagra.1742s0024, Cagra.2636s0021,
Cagra.2969s0006, Cagra.3356s0040, Cagra.3364s0005, Cagra.3704s0005, Cagra.3866s0001, Cagra.4586s0009, Cagra.5070s0021, Cagra.6845s0066, Cagra.7458s0001

Targets with a motif in a conserved element (134):
Cagra.0003s0001, Cagra.0016s0001, Cagra.0050s0056, Cagra.0062s0016, Cagra.0084s0052, Cagra.0086s0004, Cagra.0086s0008, Cagra.0147s0041, Cagra.0210s0007, Cagra.0216s0041, Cagra.0239s0053, Cagra.0255s0006, Cagra.0268s0023, Cagra.0342s0028, Cagra.0380s0062, Cagra.0389s0012, Cagra.0430s0054, Cagra.0430s0055, Cagra.0454s0002, Cagra.0456s0006, Cagra.0487s0008, Cagra.0487s0012, Cagra.0487s0014, Cagra.0534s0015, Cagra.0534s0021,
Cagra.0578s0009, Cagra.0578s0078, Cagra.0605s0036, Cagra.0612s0076, Cagra.0612s0102, Cagra.0622s0005, Cagra.0635s0044, Cagra.0686s0059, Cagra.0712s0033, Cagra.0716s0070, Cagra.0753s0013, Cagra.0753s0014, Cagra.0799s0015, Cagra.0839s0007, Cagra.0876s0036, Cagra.0887s0005, Cagra.0888s0033, Cagra.0926s0098, Cagra.0993s0010, Cagra.1080s0001, Cagra.10840s0016, Cagra.1125s0008, Cagra.12113s0007, Cagra.1226s0012, Cagra.1226s0013,
Cagra.12562s0002, Cagra.1268s0031, Cagra.1301s0012, Cagra.13025s0011, Cagra.13025s0012, Cagra.1317s0018, Cagra.1317s0061, Cagra.1317s0067, Cagra.1317s0068, Cagra.13886s0001, Cagra.1418s0001, Cagra.1418s0007, Cagra.1475s0005, Cagra.1504s0036, Cagra.1511s0001, Cagra.1517s0004, Cagra.1561s0054, Cagra.1562s0010, Cagra.15822s0004, Cagra.16070s0002, Cagra.1629s0059, Cagra.1642s0003, Cagra.1642s0025, Cagra.16435s0006, Cagra.1658s0001,
Cagra.16630s0002, Cagra.1681s0006, Cagra.1696s0012, Cagra.1725s0091, Cagra.1725s0097, Cagra.1725s0098, Cagra.1725s0099, Cagra.1889s0009, Cagra.1914s0024, Cagra.1968s0026, Cagra.1968s0075, Cagra.2111s0001, Cagra.21986s0008, Cagra.2238s0067, Cagra.2238s0068, Cagra.2418s0015, Cagra.24523s0002, Cagra.2455s0006, Cagra.2471s0012, Cagra.2492s0001, Cagra.2515s0031, Cagra.2552s0002, Cagra.2552s0021, Cagra.2564s0006, Cagra.2564s0020,
Cagra.2968s0019, Cagra.3166s0005, Cagra.3166s0034, Cagra.3166s0039, Cagra.3181s0022, Cagra.3182s0003, Cagra.3217s0004, Cagra.3285s0014, Cagra.3364s0001, Cagra.3467s0049, Cagra.3501s0075, Cagra.3517s0004, Cagra.3696s0004, Cagra.3706s0045, Cagra.3706s0051, Cagra.3706s0052, Cagra.3782s0017, Cagra.3834s0011, Cagra.3954s0016, Cagra.4003s0031, Cagra.4093s0003, Cagra.4348s0003, Cagra.4395s0070, Cagra.4395s0141, Cagra.5017s0014,
Cagra.5118s0018, Cagra.5494s0014, Cagra.5557s0001, Cagra.7055s0009, Cagra.7242s0003, Cagra.7250s0006, Cagra.7254s0018, Cagra.8407s0001, Cagra.8563s0001
